1-phosphatidylinositol 4,5-bisphosphate phosphodiesterase beta-1 (Plcb1, UniProt P10687)

Organism: Rattus norvegicus
EC: 3.1.4.11

Function:
The production of the second messenger molecules diacylglycerol (DAG) and inositol 1,4,5-trisphosphate (IP3) is mediated by activated phosphatidylinositol-specific phospholipase C enzymes.

Reactions catalysed:
PIP2[4,5](16:0/18:1(9Z))  + Water => DG(16:0/18:1(9Z)/0:0) + Inositol 1,4,5-trisphosphate
PIP2 + Water => DG + IP3
PIP2(16:0/20:3(8Z,11Z,14Z)) => Inositol 1,4,5-trisphosphate + DG(14:0/14:1(9Z)/0:0)